One subsystem of EMBL GEMs Neptuniibacter caesariensis MED92, a genome-scale metabolic model of Neptuniibacter caesariensis MED92: 5 reactions and 6 genes.
The model file names no subsystems; reactions are grouped by the subsystem or pathway that their identifiers have in BiGG, VMH, KEGG or MetaCyc, so a group may be only a fragment of its pathway.

1. Allantoinase, EC 3.5.2.5
   Allantoin + H2O → Allantoate + H+  (cytosol)
   Genes: WP_007022615.1

2. Cyanate aminohydrolase, EC 4.2.1.104
   Cyanate + 3 H+ + Bicarbonate → 2 CO2 + Ammonium  (cytosol)
   Genes: WP_007022028.1

3. GLYCL 2, EC 2.1.2.10
   CO2 + 5,10-Methylenetetrahydrofolate + NADH + Ammonium → Glycine + NAD+ + 5,6,7,8-Tetrahydrofolate  (cytosol)
   Genes: WP_007021394.1 or WP_007023080.1

4. Ferredoxin-nitrate reductase, EC 1.7.7.2
   2 H+ + Nitrate + 2 Reduced ferredoxin → H2O + Nitrite + 2 Oxidized ferredoxin  (cytosol)
   Genes: WP_007022604.1

5. Ureidoglycolate hydrolase, EC 3.5.3.19
   2 H+ + H2O + (-)-Ureidoglycolate → CO2 + Glyoxylate + 2 Ammonium  (cytosol)
   Genes: WP_007019622.1

Genes: WP_007022615.1, WP_007022028.1, WP_007021394.1, WP_007023080.1, WP_007022604.1, WP_007019622.1

Subsystem: Nitrogen metabolism